Clusters of the STRING functional association network
Organism: Aliivibrio wodanis

LysR, substrate-binding, and Cation efflux family: CED56710.1, CED56713.1, CED56726.1, CED56728.1, CED56733.1, dsdC, CED56742.1, CED56757.1, CED56808.1, CED56845.1, CED56890.1, CED56926.1, CED57052.1, CED57250.1, CED57439.1, CED57459.1, CED57486.1, CED57730.1, CED57731.1, CED57732.1, CED57780.1, CED57831.1, CED57832.1, CED57833.1, CED57835.1, CED57836.1, CED57863.1, CED57864.1, CED57878.1, CED57879.1, CED57883.1, CED57884.1, CED57886.1, CED57899.1, CED57913.1, CED57914.1, oxyR, leuO, CED70650.1, CED70654.1, CED70780.1, CED70781.1, CED70928.1, CED71110.1, CED71149.1, CED71173.1, CED71184.1, CED71411.1, CED71426.1, CED71650.1, cysB, aphB, metR, CED72157.1, CED72647.1
LysR, substrate-binding: CED56710.1, CED56713.1, CED56726.1, CED56728.1, CED56733.1, dsdC, CED56742.1, CED56757.1, CED56808.1, CED56845.1, CED56890.1, CED56926.1, CED57052.1, CED57250.1, CED57439.1, CED57459.1, CED57486.1, CED57780.1, CED57831.1, CED57832.1, CED57833.1, CED57835.1, CED57836.1, CED57863.1, CED57864.1, CED57878.1, CED57879.1, CED57899.1, CED57913.1, CED57914.1, oxyR, leuO, CED70650.1, CED70654.1, CED70780.1, CED70781.1, CED70928.1, CED71110.1, CED71149.1, CED71173.1, CED71184.1, CED71411.1, CED71426.1, CED71650.1, cysB, aphB, metR, CED72157.1, CED72647.1
LysR, substrate-binding: CED56710.1, CED56713.1, CED56726.1, CED56728.1, CED56733.1, dsdC, CED56742.1, CED56757.1, CED56808.1, CED56845.1, CED56890.1, CED56926.1, CED57052.1, CED57250.1, CED57439.1, CED57459.1, CED57486.1, CED57780.1, CED57835.1, CED57836.1, CED57863.1, CED57864.1, CED57878.1, CED57879.1, CED57899.1, CED57913.1, CED57914.1, oxyR, leuO, CED70650.1, CED70654.1, CED70780.1, CED70781.1, CED70928.1, CED71110.1, CED71149.1, CED71173.1, CED71184.1, CED71411.1, CED71426.1, aphB, metR, CED72157.1, CED72647.1
LysR, substrate-binding: CED56710.1, CED56713.1, CED56726.1, CED56728.1, CED56733.1, dsdC, CED56742.1, CED56757.1, CED56808.1, CED56845.1, CED56890.1, CED56926.1, CED57052.1, CED57250.1, CED57439.1, CED57459.1, CED57486.1, CED57780.1, CED57835.1, CED57836.1, CED57864.1, CED57899.1, CED57913.1, CED57914.1, oxyR, leuO, CED70650.1, CED70654.1, CED71110.1, CED71149.1, CED71173.1, CED71184.1, CED71411.1, CED71426.1, aphB, metR, CED72157.1, CED72647.1
LysR, substrate-binding: CED56710.1, CED56713.1, CED56726.1, CED56728.1, CED56733.1, dsdC, CED56742.1, CED56808.1, CED56845.1, CED56890.1, CED56926.1, CED57052.1, CED57250.1, CED57439.1, CED57459.1, CED57486.1, CED57780.1, CED57864.1, CED57899.1, oxyR, leuO, CED70654.1, CED71110.1, CED71149.1, CED71173.1, CED71184.1, CED71411.1, CED71426.1, aphB, metR, CED72157.1, CED72647.1
LysR, substrate-binding: CED56713.1, CED56726.1, CED56728.1, CED56733.1, dsdC, CED56742.1, CED56845.1, CED56890.1, CED56926.1, CED57052.1, CED57250.1, CED57439.1, CED57486.1, CED57780.1, CED57864.1, CED57899.1, oxyR, leuO, CED70654.1, CED71110.1, CED71149.1, CED71173.1, CED71411.1, CED71426.1, aphB, CED72157.1
LysR, substrate-binding: CED56713.1, CED56726.1, CED56728.1, CED56733.1, CED56845.1, CED56926.1, CED57052.1, CED57439.1, CED57780.1, CED57864.1, CED57899.1, CED70654.1, CED71110.1, CED71149.1, CED71173.1, CED71411.1, CED71426.1, aphB
LysR substrate binding domain: CED56726.1, CED56733.1, CED56926.1, CED57439.1, CED57864.1, CED57899.1, CED71110.1, CED71149.1, CED71411.1, CED71426.1, aphB
DNA-binding transcription repressor activity, and LysR substrate binding domain: CED56733.1, CED56926.1, CED57439.1, CED71149.1, CED71426.1, aphB
RecQ zinc-binding, and DNA repair complex: recQ, recQ-2, polA, sbcD, sbcC, topB
PBP superfamily domain, and LysR substrate binding domain: CED56713.1, CED56845.1, CED57052.1, CED70654.1, CED71173.1
LysR substrate binding domain: dsdC, CED56890.1, CED57250.1, CED57486.1, oxyR, leuO
Mixed, incl. Lipid-binding, and Protein kinase, ATP binding site: CED57576.1, CED57577.1, CED57578.1, CED57579.1, CED57580.1
Mixed, incl. Aminotransferase class V domain, and ThiF family: pepT, CED56912.1, CED56913.1, CED57483.1, bsmA, CED57485.1, CED70662.1, mltA, CED70664.1, ygdK, sufS, gcvA, CED70668.1, rlmM
Mixed, incl. Cysteine desulfurase, and FtsJ-like methyltransferase: ygdK, sufS, gcvA, CED70668.1, rlmM
Mixed, incl. Helix-turn-helix, and Peptide catabolic process: pepT, CED56912.1, CED56913.1, CED57483.1, bsmA, CED57485.1
Mixed, incl. LysE type translocator, and HTH domain AraC-type, conserved site: soxR, CED56700.1, CED56762.1, CED56763.1, CED57022.1, CED57079.1, CED57146.1, CED57217.1, CED57487.1, CED57561.1, CED57588.1, CED57589.1, CED57604.1, CED57605.1, CED57606.1, CED57607.1, CED57656.1, CED57749.1, CED57750.1, CED57846.1, CED57881.1, CED57882.1, CED70891.1, CED71141.1, CED71142.1, CED71143.1, CED71144.1, CED71156.1, CED71157.1, CED71216.1, CED71278.1, CED71279.1, CED72199.1
HTH domain AraC-type, conserved site, and LysE type translocator: CED56700.1, CED56762.1, CED56763.1, CED57022.1, CED57146.1, CED57217.1, CED57487.1, CED57561.1, CED57588.1, CED57589.1, CED57656.1, CED70891.1, CED71141.1, CED71142.1, CED71143.1, CED71144.1, CED71156.1, CED71157.1, CED71216.1, CED71278.1, CED71279.1
LysE type translocator, and Transcription regulator HTH-like: CED56700.1, CED57146.1, CED57487.1, CED57656.1, CED71141.1, CED71142.1, CED71143.1, CED71144.1, CED71156.1, CED71157.1, CED71216.1, CED71278.1, CED71279.1
LysE type translocator, and Valine transport: CED57146.1, CED57487.1, CED57656.1, CED71141.1, CED71142.1, CED71143.1, CED71144.1
Transcription regulator HTH, AraC- type: CED57022.1, CED57217.1, CED57561.1, CED57588.1, CED57589.1, CED70891.1
Mixed, incl. Response to leucine, and Cysteine transmembrane transport: soxR, CED57079.1, CED57846.1, CED57881.1, CED57882.1, CED72199.1
Mixed, incl. POT family, and Peptidase M24: CED56716.1, CED56717.1, CED70137.1, CED70138.1, CED70139.1, CED70140.1, dtpB
DNA excision, and UvrD/REP helicase N-terminal domain: uvrD, uvrB, uvrC, uvrA, rep
Mostly uncharacterized, incl. Peptidase U32, and Acetyltransferase (GNAT) family: CED56830.1, CED56831.1, CED56991.1, CED56992.1, CED57399.1, CED57562.1, CED57563.1, CED57564.1, CED70579.1, CED70580.1, CED70582.1, CED70583.1, rimI, CED70587.1, CED70588.1, CED70589.1, CED70590.1, CED70651.1, thiJ, CED70819.1, CED70924.1, CED71311.1, CED71312.1, CED71345.1, tnaA, CED71843.1, CED71844.1, CED71845.1, CED71846.1, CED71847.1, prkA, CED71961.1, CED71962.1, CED72114.1, CED72263.1, CED72265.1
Mostly uncharacterized, incl. DJ-1/PfpI, and Putative zinc- or iron-chelating domain: CED56830.1, CED56831.1, CED56991.1, CED56992.1, CED57562.1, CED57563.1, CED57564.1, CED70651.1, thiJ, CED70819.1, CED70924.1, CED71311.1, CED71312.1, tnaA, CED71843.1, CED71844.1, CED71845.1, CED71846.1, CED71847.1, prkA, CED71961.1, CED71962.1, CED72114.1
Mostly uncharacterized, incl. DJ-1/PfpI, and Cell pole: CED56830.1, CED56831.1, CED56991.1, CED56992.1, CED57562.1, CED57563.1, CED57564.1, CED70651.1, thiJ, CED70819.1, CED71311.1, CED71312.1, tnaA, prkA, CED71961.1, CED71962.1, CED72114.1
Mixed, incl. DJ-1/PfpI, and OsmC/Ohr family: CED56830.1, CED56831.1, CED56991.1, CED56992.1, CED70651.1, CED70819.1, CED71312.1, prkA, CED71961.1, CED71962.1
Mixed, incl. Phosphotransferase enzyme family, and Von Willebrand factor A-like domain superfamily: CED70819.1, CED71312.1, prkA, CED71961.1, CED71962.1
Putative zinc- or iron-chelating domain, and Hydrocarbon metabolic process: CED71843.1, CED71844.1, CED71845.1, CED71846.1, CED71847.1
Mixed, incl. Peptidase U32, and SCP2 sterol-binding domain: CED57399.1, CED70579.1, CED70580.1, CED70582.1, CED70583.1, rimI, CED70587.1, CED70588.1, CED70589.1, CED70590.1, CED71345.1
Peptidase U32, and SCP2 sterol-binding domain: CED57399.1, CED70579.1, CED70580.1, CED70582.1, CED71345.1
Mixed, incl. RutC-like superfamily, and tRNA wobble position uridine thiolation: pip, dsdX, CED56796.1, CED56797.1, CED56914.1, CED56915.1, CED57259.1, CED57506.1, CED57507.1, CED57744.1, CED57745.1, CED57746.1, CED57747.1, tusA, CED70118.1, CED70119.1, CED70120.1, glxK, CED70533.1, CED70534.1, CED70711.1, CED70712.1, CED70713.1, CED70744.1, CED71245.1, CED71246.1, sdaC, tusE, nhaB, CED72339.1, tusB, tusD, CED72501.1, fkpA-2, slyX
Mixed, incl. RutC-like superfamily, and Amino acid/polyamine transporter 2: pip, dsdX, CED56796.1, CED56797.1, CED56914.1, CED56915.1, CED57506.1, CED57507.1, CED57744.1, CED57745.1, CED57746.1, CED57747.1, glxK, CED70533.1, CED70534.1, CED70711.1, CED70712.1, CED70713.1, CED70744.1, CED71245.1, CED71246.1, sdaC, CED72339.1
Mixed, incl. Amino acid/polyamine transporter 2, and Gluconate transporter: dsdX, CED56796.1, CED56797.1, CED56914.1, CED56915.1, CED57744.1, CED57745.1, CED57746.1, CED57747.1, glxK, CED70533.1, CED70534.1, CED71245.1, CED71246.1, sdaC
Mixed, incl. Amino acid/polyamine transporter 2, and BssD/PflA/YjjW: CED57744.1, CED57745.1, CED57746.1, CED57747.1, CED71245.1, CED71246.1, sdaC
RutC-like superfamily, and YheO-like: pip, CED70711.1, CED70712.1, CED70713.1, CED70744.1
Mixed, incl. tRNA wobble position uridine thiolation, and YheO-like: CED57259.1, tusA, CED70118.1, CED70119.1, CED70120.1, tusE, nhaB, tusB, tusD, CED72501.1, fkpA-2, slyX
Mixed, incl. DsrEFH-like, and YheO-like: tusE, tusB, tusD, CED72501.1, fkpA-2, slyX
Holliday junction resolvase complex, and Regulation of DNA repair: CED57603.1, radA, ruvC, ruvA, ruvB
